Path2Models BMID000000140616: Novobiocin biosynthesis
Organism: Sulfobacillus acidophilus (strain ATCC 700253 / DSM 10332 / NAL)
2 reactions and 4 genes.
The model assigns no subsystems; reactions are grouped by the KEGG pathway of their KEGG reaction, so a group may be only a fragment of its pathway. Arrows are two-way because the pipeline did not curate directions.

reaction | equation | compartment | EC | gene rule | PMID
MNXR32524_i: L-tyrosine:2-oxoglutarate aminotransferase | 2-oxoglutarate + L-tyrosine zwitterion <=> 3-(4-hydroxyphenyl)pyruvate + L-glutamate | intracellular | 2.6.1.1, 2.6.1.5, 2.6.1.57, 2.6.1.9 | Sulac_1483 or Sulac_2729 | -
MNXR4402_i: Prephenate:NAD+ oxidoreductase(decarboxylating) | prephenate + NAD(+) <=> NADH(2-) + CO(2) + 3-(4-hydroxyphenyl)pyruvate | intracellular | 1.3.1.12, 1.3.1.43, 1.3.1.52 | Sulac_2484 or MetaCyc_GHYT_2530_MONOMER | -

Genes: Sulac_1483, Sulac_2729, Sulac_2484, MetaCyc_GHYT_2530_MONOMER